Fatty acid beta-oxidation in Camphora micrantha

Class: Lipid metabolism. Proteins placed by automatic annotation (unreviewed entries).

Member: enoyl-CoA hydratase (EC 4.2.1.17); 3-hydroxybutyryl-CoA epimerase (EC 5.1.2.3); Delta(3)-Delta(2)-enoyl-CoA isomerase (EC 5.3.3.8). Genes: CKAN_00494200 (A0A3S3MX32)
  a (3S)-3-hydroxyacyl-CoA = a (2E)-enoyl-CoA + H2O [RHEA:16105]
  a 4-saturated-(3S)-3-hydroxyacyl-CoA = a (3E)-enoyl-CoA + H2O [RHEA:20724]
  (3S)-3-hydroxybutanoyl-CoA = (3R)-3-hydroxybutanoyl-CoA [RHEA:21760]
  a (3E)-enoyl-CoA = a 4-saturated (2E)-enoyl-CoA [RHEA:45228]
  a (3Z)-enoyl-CoA = a 4-saturated (2E)-enoyl-CoA [RHEA:45900]
Other members. Genes: CKAN_00281100 (A0A3S3MTD6)
